Methionine biosynthesis in Nitrosomonas europaea ATCC 19718

Genome GCF_000009145.1 (Betaproteobacteria); 8 of 10 orthologous groups present.

- ThrA, Homoserine dehydrogenase (COG0460; EC 1.1.1.3): ALW85_RS12350 (WP_011112842.1, 438 aa)
- MetC, Cystathionine gamma-synthase (COG0626; EC 2.5.1.48): ALW85_RS03655 (WP_011111321.1, 391 aa)
- MET2, Homoserine O-acetyltransferase (COG2021; EC 2.3.1.31): ALW85_RS11410 (WP_011112684.1, 377 aa)
- MET17, O-acetylhomoserine sulfhydrylase (COG2873; EC 2.5.1.49): ALW85_RS08835 (WP_011112251.1, 422 aa)
- MetE, Methionine synthase II (cobalamin-independent) (COG0620; EC 2.1.1.14): ALW85_RS07515 (WP_011112004.1, 758 aa)
- MetH1, Methionine synthase I (cobalamin-dependent), methyltransferase domain (COG0646; EC 2.1.1.13): ALW85_RS08475 (WP_011112183.1, 1237 aa)
- MetH2, Methionine synthase I, cobalamin-binding domain (COG1410; EC 2.1.1.13): ALW85_RS08475 (WP_011112183.1, 1237 aa)
- MetK, S-adenosylmethionine synthetase (COG0192; EC 2.5.1.6): ALW85_RS03450 (WP_011111282.1, 387 aa)
Not found in this genome: MetA (COG1897), MetK2 (COG1812)
